Gluconeogenesis in Flavobacterium profundi

Class: Carbohydrate biosynthesis. Proteins placed by automatic annotation (unreviewed entries).

Member: glucose-6-phosphate isomerase (EC 5.3.1.9). Genes: pgi (GOQ30_10855, A0A6I4ILP0)
  alpha-D-glucose 6-phosphate = beta-D-fructose 6-phosphate [RHEA:11816]
Member: triose-phosphate isomerase (EC 5.3.1.1). Genes: tpiA (GOQ30_09215, A0A6I4ISC2)
  D-glyceraldehyde 3-phosphate = dihydroxyacetone phosphate [RHEA:18585]
Member: phosphoenolpyruvate carboxykinase (ATP) (EC 4.1.1.49). Genes: pckA (GOQ30_13010, A0A6I4ITA5)
  oxaloacetate + ATP = phosphoenolpyruvate + ADP + CO2 [RHEA:18617]
